Photosynthesis > photophosphorylation > photosystem II > photosynthetic acclimation > non-photochemical quenching (NPQ) > qE/qZ-type quenching > xanthophyll cycle
Cucumis sativus L., MapMan bin assignment (PLAZA 5.0)

Identifier: 1.1.1.5.3.1.2
Parent bin: Photosynthesis > photophosphorylation > photosystem II > photosynthetic acclimation > non-photochemical quenching (NPQ) > qE/qZ-type quenching
Child terms with annotated genes: Photosynthesis > photophosphorylation > photosystem II > photosynthetic acclimation > non-photochemical quenching (NPQ) > qE/qZ-type quenching > xanthophyll cycle > violaxanthin de-epoxidase (VDE) (1); Photosynthesis > photophosphorylation > photosystem II > photosynthetic acclimation > non-photochemical quenching (NPQ) > qE/qZ-type quenching > xanthophyll cycle > zeaxanthin epoxidase (ZEP) (1)

Photosynthesis > photophosphorylation > photosystem II > photosynthetic acclimation > non-photochemical quenching (NPQ) > qE/qZ-type quenching > xanthophyll cycle > violaxanthin de-epoxidase (VDE) (1):
- CsaV3_2G010250

Photosynthesis > photophosphorylation > photosystem II > photosynthetic acclimation > non-photochemical quenching (NPQ) > qE/qZ-type quenching > xanthophyll cycle > zeaxanthin epoxidase (ZEP) (1):
- CsaV3_2G016630
